# Rmdn1
Organism: Mus musculus (translated from human by orthology)
Evidence: text mining, prediction, high-throughput screens or automatic expansion of pathway diagrams; not curated as such by hand
Identifier: Q9DCV4
Protein name: Regulator of microtubule dynamics protein 1

Text-mined or predicted regulation:
1. Transcription factors without a cited paper, each regulates transcription of Rmdn1: Cebpa [PAZAR, DoRothEA confidence D]; Nrf1, Sp4 [ReMap, DoRothEA confidence D]